Organism: Lentinus tigrinus ALCF2SS1-6. Proteins placed by automatic annotation (unreviewed entries).

Sub-pathway: L-alanine and anthranilate from L-kynurenine
Step 1 of 1: kynureninase (EC 3.7.1.3). Genes: BNA5 (L227DRAFT_570169, A0A5C2ST19)
  3-hydroxy-L-kynurenine + H2O = 3-hydroxyanthranilate + L-alanine + H(+) [RHEA:25143]
  L-kynurenine + H2O = anthranilate + L-alanine + H(+) [RHEA:16813]

Pathway: L-kynurenine degradation (amino-acid degradation) in Lentinus tigrinus ALCF2SS1-6.
